Dimethylallyl diphosphate biosynthesis in Candidatus Kryptobacter tengchongensis

Class: Isoprenoid biosynthesis. Proteins placed by automatic annotation (unreviewed entries).

Sub-pathway: dimethylallyl diphosphate from (2E)-4-hydroxy-3-methylbutenyl diphosphate
Step 1 of 1: 4-hydroxy-3-methylbut-2-enyl diphosphate reductase (EC 1.17.7.4). Genes: ispH (JGI24_00878, A0A656D847)
  isopentenyl diphosphate + 2 oxidized [2Fe-2S]-[ferredoxin] + H2O = (2E)-4-hydroxy-3-methylbut-2-enyl diphosphate + 2 reduced [2Fe-2S]-[ferredoxin] + 2 H(+) [RHEA:24488]
  dimethylallyl diphosphate + 2 oxidized [2Fe-2S]-[ferredoxin] + H2O = (2E)-4-hydroxy-3-methylbut-2-enyl diphosphate + 2 reduced [2Fe-2S]-[ferredoxin] + 2 H(+) [RHEA:24825]
